Organism: Digitaria exilis
Source: MapMan bin assignment (PLAZA 5.0)

Genes assigned to this bin (2):
- Dexi1B01G0025060
- Dexi1A01G0026210

MapMan bin: External stimuli response > drought > stomatal closure signalling > calcium sensor (CAS)
Identifier: 26.5.1.2
Parent bin: External stimuli response > drought > stomatal closure signalling
